Photosynthesis > photophosphorylation > photosystem II > repair and reassembly cycle > assembly factor (LQY1)
Anthoceros agrestis, MapMan bin assignment (PLAZA 5.0)

Identifier: 1.1.1.4.9
Parent bin: Photosynthesis > photophosphorylation > photosystem II > repair and reassembly cycle

Genes assigned to this bin (1):
- AagrBONN_evm.TU.Sc2ySwM_369.321
